Menaquinone biosynthesis in Roseovarius mucosus SMR3

Genome GCF_002080415.1 (Alphaproteobacteria); 4 of 12 orthologous groups present.

- MenH, 2-succinyl-6-hydroxy-2,4-cyclohexadiene-1-carboxylate synthase (COG0596; EC 4.2.99.20): ROSMUCSMR3_RS05465 (WP_081506682.1, 277 aa), ROSMUCSMR3_RS05480 (WP_081506684.1, 265 aa), ROSMUCSMR3_RS08810 (WP_081507082.1, 307 aa), ROSMUCSMR3_RS10405 (WP_081507266.1, 325 aa), ROSMUCSMR3_RS12285 (WP_008279508.1, 261 aa), ROSMUCSMR3_RS13805 (WP_081507665.1, 247 aa), ROSMUCSMR3_RS13810 (WP_008279150.1, 242 aa), ROSMUCSMR3_RS14235 (WP_081507732.1, 279 aa), ROSMUCSMR3_RS15335 (WP_198385538.1, 273 aa), ROSMUCSMR3_RS15540 (WP_081507893.1, 264 aa), ROSMUCSMR3_RS16175 (WP_008279984.1, 277 aa), ROSMUCSMR3_RS16235 (WP_081507985.1, 266 aa), ROSMUCSMR3_RS16280 (WP_081507992.1, 322 aa), ROSMUCSMR3_RS16415 (WP_087148909.1, 278 aa), ROSMUCSMR3_RS16425 (WP_081508013.1, 305 aa), ROSMUCSMR3_RS18265 (WP_081508287.1, 595 aa), ROSMUCSMR3_RS18530 (WP_081508322.1, 285 aa), ROSMUCSMR3_RS18815 (WP_081508356.1, 251 aa), ROSMUCSMR3_RS19120 (WP_081508400.1, 290 aa), ROSMUCSMR3_RS19655 (WP_081508473.1, 322 aa)
  5-enolpyruvoyl-6-hydroxy-2-succinyl-cyclohex-3-ene-1-carboxylate = (1R,6R)-6-hydroxy-2-succinyl-cyclohexa-2,4-diene-1-carboxylate + pyruvate
- MenE/FadK, O-succinylbenzoic acid-CoA ligase (COG0318; EC 6.2.1.26): ROSMUCSMR3_RS00510 (WP_081506108.1, 601 aa), ROSMUCSMR3_RS01485 (WP_198385565.1, 498 aa), ROSMUCSMR3_RS01495 (WP_081506216.1, 684 aa), ROSMUCSMR3_RS02950 (WP_081506397.1, 508 aa), ROSMUCSMR3_RS07185 (WP_081506885.1, 505 aa), ROSMUCSMR3_RS10490 (WP_157667289.1, 536 aa), ROSMUCSMR3_RS11935 (WP_081507442.1, 505 aa), ROSMUCSMR3_RS12025 (WP_081507451.1, 548 aa), ROSMUCSMR3_RS12895 (WP_081507554.1, 547 aa), ROSMUCSMR3_RS13115 (WP_081507584.1, 1496 aa), ROSMUCSMR3_RS17790 (WP_008280259.1, 542 aa), ROSMUCSMR3_RS17830 (WP_008280267.1, 627 aa), ROSMUCSMR3_RS18375 (WP_081508303.1, 492 aa)
  2-succinylbenzoate + ATP + CoA = 2-succinylbenzoyl-CoA + AMP + diphosphate
- FadM, 1,4-dihydroxy-2-naphthoyl-CoA hydrolase (COG0824; EC 3.1.2.28): ROSMUCSMR3_RS09100 (WP_081507127.1, 181 aa), ROSMUCSMR3_RS09825 (WP_237183587.1, 113 aa), ROSMUCSMR3_RS15270 (WP_081508643.1, 469 aa), ROSMUCSMR3_RS18735 (WP_081508343.1, 160 aa)
  1,4-dihydroxy-2-naphthoyl-CoA + H2O = 1,4-dihydroxy-2-naphthoate + CoA + H(+)
- MtnN, Futalosine hydrolase (COG0775; EC 3.2.2.26): ROSMUCSMR3_RS11880 (WP_198385516.1, 487 aa)
  futalosine + H2O = dehypoxanthine futalosine + hypoxanthine
Not found in this genome: MenF (COG1169), MenD (COG1165), MenC (COG1441), MenB (COG0447), MenA (COG1575), MqnA (COG1427), Add (COG1816), MqnD (COG2107)
